AGORA2 Paeniclostridium sordellii W2948: Glyoxylate and dicarboxylate metabolism
Organism: Paeniclostridium sordellii W2948
7 reactions and 5 genes.
Reactions are grouped by the subsystem they have in other AGORA2 strains.

1. Glycolate oxidase (GLYCTO1), EC 1.1.3.15
   glycolate + O2 -> glyoxylate + Hydrogen peroxide  (cytoplasm)
   Genes: unknown gene and Paeniclostridium_sordellii_W2948__.RAST.CDS.755

2. Glyoxylate Oxidase (GLXO1)
   glyoxylate + Water + Nicotinamide adenine dinucleotide -> 2 proton + Nicotinamide adenine dinucleotide - reduced + oxalate(2-)  (cytoplasm)
   Genes: Paeniclostridium_sordellii_W2948__.RAST.CDS.2002

3. Glycolate oxidase (GLYCTO2), EC 1.1.3.15
   glycolate + Ubiquinone-8 -> glyoxylate + Ubiquinol-8  (cytoplasm)
   Genes: unknown gene and Paeniclostridium_sordellii_W2948__.RAST.CDS.755 and unknown gene

4. Glycolate oxidase (GLYCTO3), EC 1.1.3.15
   glycolate + Menaquinone 8 -> glyoxylate + Menaquinol 8  (cytoplasm)
   Genes: Paeniclostridium_sordellii_W2948__.RAST.CDS.755 and unknown genes

5. Glycolate oxidase (GLYCTO4), EC 1.1.3.15
   2-Demethylmenaquinone 8 + glycolate -> 2-Demethylmenaquinol 8 + glyoxylate  (cytoplasm)
   Genes: Paeniclostridium_sordellii_W2948__.RAST.CDS.755 and unknown genes

6. lacaldehyde reductase (S-propane-1,2-diol forming) (LCARS), EC 1.1.1.77
   proton + (S)-lactaldehyde + Nicotinamide adenine dinucleotide - reduced <-> (S)-propane-1,2-diol + Nicotinamide adenine dinucleotide  (cytoplasm)
   Genes: Paeniclostridium_sordellii_W2948__.RAST.CDS.113

7. L(+)-tartrate dehydratase (TARTD), EC 4.2.1.32
   L-tartrate -> Water + Oxaloacetate  (cytoplasm)
   Genes: Paeniclostridium_sordellii_W2948__.RAST.CDS.27 or Paeniclostridium_sordellii_W2948__.RAST.CDS.26

Genes: Paeniclostridium_sordellii_W2948__.RAST.CDS.2002, Paeniclostridium_sordellii_W2948__.RAST.CDS.755, Paeniclostridium_sordellii_W2948__.RAST.CDS.113, Paeniclostridium_sordellii_W2948__.RAST.CDS.27, Paeniclostridium_sordellii_W2948__.RAST.CDS.26